Formaldehyde degradation in Gemmobacter lutimaris

Class: One-carbon metabolism. Proteins placed by automatic annotation (unreviewed entries).

Sub-pathway: formate from formaldehyde (glutathione route)
Step 1 of 3: S-(hydroxymethyl)glutathione synthase (EC 4.4.1.22). Genes: gfa (D2N39_18990, A0A398BQV4)
  S-(hydroxymethyl)glutathione = glutathione + formaldehyde [RHEA:22488]
